N(7)-methylguanine-tRNA biosynthesis in Planococcus rifietoensis

Class: tRNA modification. Proteins placed by automatic annotation (unreviewed entries).

Member: tRNA (guanine(46)-N(7))-methyltransferase (EC 2.1.1.33). Genes: trmB (AUC31_03755, A0A0U2Z5J0)
  guanosine(46) in tRNA + S-adenosyl-L-methionine = N(7)-methylguanosine(46) in tRNA + S-adenosyl-L-homocysteine [RHEA:42708]
